Fatty acid beta-oxidation in Hypsizygus marmoreus

Class: Lipid metabolism. Proteins placed by automatic annotation (unreviewed entries).

Member: 3-oxoacyl-[acyl-carrier-protein] reductase (EC 1.1.1.100); beta-ketoacyl-[acyl-carrier-protein] synthase I (EC 2.3.1.41). Genes: fas2 (Hypma_006669, A0A369K1X6)
  a (3R)-hydroxyacyl-[ACP] + NADP(+) = a 3-oxoacyl-[ACP] + NADPH + H(+) [RHEA:17397]
  a fatty acyl-[ACP] + malonyl-[ACP] + H(+) = a 3-oxoacyl-[ACP] + holo-[ACP] + CO2 [RHEA:22836]
Other members. Genes: Ech1 (Hypma_011831, A0A369JGV0)
